Gluconeogenesis in Limosilactobacillus reuteri

Class: Carbohydrate biosynthesis. Proteins placed by automatic annotation (unreviewed entries).

Member: triose-phosphate isomerase (EC 5.3.1.1). Genes: tpiA (lr1683, Q0GL75)
  D-glyceraldehyde 3-phosphate = dihydroxyacetone phosphate [RHEA:18585]
